Cellular respiration > oxidative phosphorylation > NADH dehydrogenase complex > non-core modules > beta subcomplex > component NDUFB1
Fragaria vesca, MapMan bin assignment (PLAZA 5.0)

Identifier: 2.4.1.4.2.1
Parent bin: Cellular respiration > oxidative phosphorylation > NADH dehydrogenase complex > non-core modules > beta subcomplex

Genes assigned to this bin (1):
- FvH4_3g00660
